Organism: Sequoiadendron giganteum
Source: MapMan bin assignment (PLAZA 5.0)

Genes assigned to this bin (1):
- SEGI_39976

MapMan bin: Cell cycle organisation > mitosis and meiosis > metaphase to anaphase transition > Anaphase-Promoting Complex/Cyclosome (APC/C)-dependent ubiquitination > regulatory protein (OSD1/UVI4)
Identifier: 13.3.3.1.5
Parent bin: Cell cycle organisation > mitosis and meiosis > metaphase to anaphase transition > Anaphase-Promoting Complex/Cyclosome (APC/C)-dependent ubiquitination
